Phytohormone action > strigolactone
Carpinus fangiana, MapMan bin assignment (PLAZA 5.0)

Identifier: 11.9
Parent bin: Phytohormone action
Child terms with annotated genes: Phytohormone action > strigolactone > biosynthesis (4); Phytohormone action > strigolactone > perception and signal transduction (7)

Phytohormone action > strigolactone > biosynthesis (4):
Cfa017968 Cfa011118 Cfa015370 Cfa013364

Phytohormone action > strigolactone > perception and signal transduction (7):
Cfa000614, Cfa001313, Cfa003288, Cfa011706, Cfa013537, Cfa016676, Cfa023595
